Organism: Amphiprion percula. Proteins placed by automatic annotation (unreviewed entries).

Sub-pathway: D-fructose 6-phosphate from N-acetylneuraminate
Step 4 of 5: N-acetylglucosamine-6-phosphate deacetylase (EC 3.5.1.25). Genes: ENSAPEG00000006193.1 (A0A3P8S8M9)
  N-acetyl-D-glucosamine 6-phosphate + H2O = D-glucosamine 6-phosphate + acetate [RHEA:22936]

Not placed at a step:
Member: N-acylglucosamine 2-epimerase (EC 5.1.3.8). Genes: ENSAPEG00000005782.1 (A0A3P8S6Z1)
  an N-acyl-D-glucosamine = an N-acyl-D-mannosamine [RHEA:19033]

Pathway: N-acetylneuraminate degradation (amino-sugar metabolism) in Amphiprion percula.
